A KEGG organism pathway
Organism: Streptomyces albireticuli (Prokaryotes > Bacteria > Actinomycetota > Streptomyces)
Genes are placed on KEGG's reference pathway by orthology. The organism may not use every step.

Genes:
* mpa (SMD11_5376): ATPase AAA [K13527]
* psmA (SMD11_5380): proteasome subunit alpha [K03432; EC 3.4.25.1]
* psmB (SMD11_5379): proteasome subunit beta [K03433; EC 3.4.25.1]

Name of this pathway: Proteasome - Streptomyces albireticuli
KEGG pathway salj03050
Class: Genetic Information Processing > Folding, sorting and degradation
